Glycerol degradation via glycerol kinase pathway in Physeter macrocephalus

Class: Polyol metabolism. Proteins placed by automatic annotation (unreviewed entries).

Sub-pathway: sn-glycerol 3-phosphate from glycerol
Step 1 of 1: glycerol kinase (EC 2.7.1.30). Genes: GK5 (A0A2Y9T9Q0)
  glycerol + ATP = sn-glycerol 3-phosphate + ADP + H(+) [RHEA:21644]

Not placed at a step:
Other members. Genes: GK (A0A2Y9ETC6), GK2 (A0A2Y9FHW9)
